IMP biosynthesis via de novo pathway in Alkalibacterium pelagium

Class: Purine metabolism. Proteins placed by automatic annotation (unreviewed entries).

Sub-pathway: IMP from 5-formamido-1-(5-phospho-D-ribosyl)imidazole-4-carboxamide
Step 1 of 1: IMP cyclohydrolase (EC 3.5.4.10); phosphoribosylaminoimidazolecarboxamide formyltransferase (EC 2.1.2.3). Genes: purH (SAMN04488099_10576, A0A1H7J5S8)
  IMP + H2O = 5-formamido-1-(5-phospho-D-ribosyl)imidazole-4-carboxamide [RHEA:18445]
  (6R)-10-formyltetrahydrofolate + 5-amino-1-(5-phospho-beta-D-ribosyl)imidazole-4-carboxamide = 5-formamido-1-(5-phospho-D-ribosyl)imidazole-4-carboxamide + (6S)-5,6,7,8-tetrahydrofolate [RHEA:22192]

Sub-pathway: N(1)-(5-phospho-D-ribosyl)glycinamide from 5-phospho-alpha-D-ribose 1-diphosphate
Step 1 of 2: amidophosphoribosyltransferase (EC 2.4.2.14). Genes: purF (SAMN04488099_10579, A0A1H7J6R2)
  5-phospho-beta-D-ribosylamine + L-glutamate + diphosphate = 5-phospho-alpha-D-ribose 1-diphosphate + L-glutamine + H2O [RHEA:14905]
Step 2 of 2: phosphoribosylamine--glycine ligase (EC 6.3.4.13). Genes: purD (SAMN04488099_10575, A0A1H7J421)
  5-phospho-beta-D-ribosylamine + glycine + ATP = N(1)-(5-phospho-beta-D-ribosyl)glycinamide + ADP + phosphate + H(+) [RHEA:17453]

Sub-pathway: N(2)-formyl-N(1)-(5-phospho-D-ribosyl)glycinamide from N(1)-(5-phospho-D-ribosyl)glycinamide (10-formyl THF route)
Step 1 of 1: phosphoribosylglycinamide formyltransferase 1 (EC 2.1.2.2). Genes: purN (SAMN04488099_10577, A0A1H7J4D0)
  N(1)-(5-phospho-beta-D-ribosyl)glycinamide + (6R)-10-formyltetrahydrofolate = N(2)-formyl-N(1)-(5-phospho-beta-D-ribosyl)glycinamide + (6S)-5,6,7,8-tetrahydrofolate + H(+) [RHEA:15053]

Sub-pathway: 5-amino-1-(5-phospho-D-ribosyl)imidazole from N(2)-formyl-N(1)-(5-phospho-D-ribosyl)glycinamide
Step 1 of 2: phosphoribosylformylglycinamidine synthase (EC 6.3.5.3). Genes: purS (SAMN04488099_10582, A0A1H7J6J7), purL (SAMN04488099_10580, A0A1H7J916)
  N(2)-formyl-N(1)-(5-phospho-beta-D-ribosyl)glycinamide + L-glutamine + ATP + H2O = 2-formamido-N(1)-(5-O-phospho-beta-D-ribosyl)acetamidine + L-glutamate + ADP + phosphate + H(+) [RHEA:17129]
Step 1 of 2: phosphoribosylformylglycinamidine synthase (EC 6.3.5.3); glutaminase (EC 3.5.1.2). Genes: purQ (SAMN04488099_10581, A0A1H7J5V0)
  N(2)-formyl-N(1)-(5-phospho-beta-D-ribosyl)glycinamide + L-glutamine + ATP + H2O = 2-formamido-N(1)-(5-O-phospho-beta-D-ribosyl)acetamidine + L-glutamate + ADP + phosphate + H(+) [RHEA:17129]
  L-glutamine + H2O = L-glutamate + NH4(+) [RHEA:15889]
Step 2 of 2: phosphoribosylformylglycinamidine cyclo-ligase (EC 6.3.3.1). Genes: purM (SAMN04488099_10578, A0A1H7J4W8)
  2-formamido-N(1)-(5-O-phospho-beta-D-ribosyl)acetamidine + ATP = 5-amino-1-(5-phospho-beta-D-ribosyl)imidazole + ADP + phosphate + H(+) [RHEA:23032]

Sub-pathway: 5-amino-1-(5-phospho-D-ribosyl)imidazole-4-carboxylate from 5-amino-1-(5-phospho-D-ribosyl)imidazole (N5-CAIR route)
Step 1 of 2: 5-(carboxyamino)imidazole ribonucleotide synthase (EC 6.3.4.18). Genes: purK (SAMN04488099_10573, A0A1H7J3X5)
  5-amino-1-(5-phospho-beta-D-ribosyl)imidazole + hydrogencarbonate + ATP = 5-carboxyamino-1-(5-phospho-D-ribosyl)imidazole + ADP + phosphate + 2 H(+) [RHEA:19317]
Step 2 of 2: 5-(carboxyamino)imidazole ribonucleotide mutase (EC 5.4.99.18). Genes: purE (SAMN04488099_10574, A0A1H7J655)
  5-carboxyamino-1-(5-phospho-D-ribosyl)imidazole + H(+) = 5-amino-1-(5-phospho-D-ribosyl)imidazole-4-carboxylate [RHEA:13193]

Sub-pathway: 5-amino-1-(5-phospho-D-ribosyl)imidazole-4-carboxamide from 5-amino-1-(5-phospho-D-ribosyl)imidazole-4-carboxylate
Step 1 of 2: phosphoribosylaminoimidazolesuccinocarboxamide synthase (EC 6.3.2.6). Genes: purC (SAMN04488099_10583, A0A1H7J7M4)
  5-amino-1-(5-phospho-D-ribosyl)imidazole-4-carboxylate + L-aspartate + ATP = (2S)-2-[5-amino-1-(5-phospho-beta-D-ribosyl)imidazole-4-carboxamido]succinate + ADP + phosphate + 2 H(+) [RHEA:22628]
Step 2 of 2: adenylosuccinate lyase (EC 4.3.2.2). Genes: SAMN04488099_10572 (A0A1H7J870)
  N(6)-(1,2-dicarboxyethyl)-AMP = fumarate + AMP [RHEA:16853]
  (2S)-2-[5-amino-1-(5-phospho-beta-D-ribosyl)imidazole-4-carboxamido]succinate = 5-amino-1-(5-phospho-beta-D-ribosyl)imidazole-4-carboxamide + fumarate [RHEA:23920]
